# Multi-process regulation > phosphatidylinositol and inositol phosphate system > biosynthesis > inositol phosphate kinase activities > inositol pentakisphosphate kinase (IPK1)

Organism: Brachypodium distachyon
Source: MapMan bin assignment (PLAZA 5.0)

Genes assigned to this bin (1):
- LOC100821360 (inositol-pentakisphosphate 2-kinase IPK1)

Identifier: 27.5.1.5.1
Parent bin: Multi-process regulation > phosphatidylinositol and inositol phosphate system > biosynthesis > inositol phosphate kinase activities
